Organism: Solanum melongena
Source: EggplantCyc enzyme list, placed on PMN pathways by enzyme name (computationally predicted pathway/genome database)

Reaction steps:
1. β-L-arabinopyranose + ATP => β-L-arabinose 1-phosphate + ADP + H+ (EC 2.7.1.46)
   enzyme: arabinose kinase, encoded by SME2.5_14199.1_G00001.1, SME2.5_27474.1_G00001.1, SME2.5_07559.1_G00002.1, SME2.5_07559.1_G00004.1, SME2.5_01441.1_G00012.1
2. H+ + β-L-arabinose 1-phosphate + UTP => UDP-β-L-arabinopyranose + diphosphate (EC 2.7.7.37)
   no enzyme is linked to this step in the database

Genes (5): SME2.5_14199.1_G00001.1, SME2.5_27474.1_G00001.1, SME2.5_07559.1_G00002.1, SME2.5_07559.1_G00004.1, SME2.5_01441.1_G00012.1

Pathway name: UDP-β-L-arabinose biosynthesis II (from β-L-arabinose)

Identifier: PWY-82
Synonyms: UDP-L-arabinose biosynthesis (salvage pathway)
Pathway class: UDP-sugar Biosynthesis
Evidence in the reference record: experimental
References: PMID 14426659, 10517829, 15326166

Summary (from the reference record of this pathway):
General Information: L-Arabinose, the 4-epimer of D-xylose, is a monosaccharide found primarily in plants. It is mainly present in cell wall polymers such as pectic (rhamnogalacturonan I, rhamnogalacturonan II) and hemicellulosic (xylan, xyloglucan) components, as well as in the glycosyl-moieties of proteins such as arabinogalactan proteins and extensions [PMID 10517829, 10640355]. Although little is known of the incorporation of arabinose into these polymers or the contribution of the arabinosyl-substituents to the functions of the wall polymers, it has been demonstrated that arabinose-containing polymers are derived from UDP-L-arabinose, the activated sugar used by arabinosyltransferases. The formation of UDP-L-arabinose occurs via two routes: a) a salvage pathway leading to the formation of UDP-L-arabinose from free arabinose (this pathway), and b) a de novo synthesis route involving the epimerisation of UDP-D-xylose by a UDP-D-xylose 4-epimerase (UDP-β-L-arabinose biosynthesis I (from UDP-α-D-xylose)). In plants, the primary role of the sugar salvage pathways is presumed to be in the recycling of sugars derived from the turnover of macromolecules such as polysaccharides, galactolipids and proteoglycans, which have sugar components. Key Notes on the Enzymes: Numerous bacterial, fungal, and mammalian sugar kinase genes have been isolated and have led to the identification of three evolutionarily distinct gene families: hexokinase, ribokinase and galactokinase families. In plants, few enzymes of the galactokinase have been described: both galactokinase and arabinokinase activities have been reported in cell-free preparations from seedlings of Phaseolus aureus [PMID 14426659, 165743]; additionally, the Arabidopsis thaliana ARA1 gene encoding an arabinose kinase (its activity was detected in crude extracts) has been cloned. The formation of UDP-L-arabinose at the end of the salvage pathway is achieved by a UDP-L-arabinose pyrophosphorylase. An enzyme with such activity has been purified from pea sprouts. This enzyme (USP for 'UDP-sugar pyrophosphorylase') was shown to have a broad range of monosaccharide substrates [PMID 15326166]. Important Note: In cell wall the majority of arabinose is in a furanose, not pyranose, configuration.
